Pathway: Monobactam biosynthesis - Flavobacterium columnare
KEGG pathway fco00261
Organism: Flavobacterium columnare (Prokaryotes > Bacteria > Bacteroidota > Flavobacterium)
The steps and any description are KEGG's general ones. This genome's genes are matched to them by orthology.
Class: Metabolism > Biosynthesis of other secondary metabolites

Reactions
  L-Aspartate => 4-Phospho-L-aspartate. ATP + L-Aspartate <=> ADP + 4-Phospho-L-aspartate (R00480, EC 2.7.2.4). Catalysed by aspartate kinase: FCOL_04335; bifunctional aspartokinase / homoserine dehydrogenase 1: FCOL_03970.
  Pyruvate + L-Aspartate 4-semialdehyde => (2S,4S)-4-Hydroxy-2,3,4,5-tetrahydrodipicolinate. L-Aspartate 4-semialdehyde + Pyruvate <=> (2S,4S)-4-Hydroxy-2,3,4,5-tetrahydrodipicolinate + H2O (R10147, EC 4.3.3.7). Catalysed by 4-hydroxy-tetrahydrodipicolinate synthase: FCOL_07105.
  (2S,4S)-4-Hydroxy-2,3,4,5-tetrahydrodipicolinate => 2,3,4,5-Tetrahydrodipicolinate. 2,3,4,5-Tetrahydrodipicolinate + NAD+ + H2O <=> (2S,4S)-4-Hydroxy-2,3,4,5-tetrahydrodipicolinate + NADH + H+ (R04198, EC 1.17.1.8). Catalysed by 4-hydroxy-tetrahydrodipicolinate reductase: FCOL_12240.
  (2S,4S)-4-Hydroxy-2,3,4,5-tetrahydrodipicolinate => 2,3,4,5-Tetrahydrodipicolinate. 2,3,4,5-Tetrahydrodipicolinate + NADP+ + H2O <=> (2S,4S)-4-Hydroxy-2,3,4,5-tetrahydrodipicolinate + NADPH + H+ (R04199, EC 1.17.1.8). Catalysed by 4-hydroxy-tetrahydrodipicolinate reductase: FCOL_12240.

Other genes on the map
  FCOL_01265: aspartate-semialdehyde dehydrogenase [K00133; EC 1.2.1.11]
